MapMan bin: Plant reproduction > gametogenesis > male gametophyt
Species: Solanum tuberosum
Database: MapMan bin assignment (Mercator4 v7, UniTato)
Identifier: 28.1.1
Parent bin: Plant reproduction > gametogenesis
Child terms with annotated genes: Plant reproduction > gametogenesis > male gametophyt > tapetum development (6); 28 > 1 > 1 > 7 (1); 28 > 1 > 1 > 2 (2); Plant reproduction > gametogenesis > male gametophyt > stamen initiation (7); 28 > 1 > 1 > 6 (4); Plant reproduction > gametogenesis > male gametophyt > anther dehiscence (10); 28 > 1 > 1 > 1 (2); Plant reproduction > gametogenesis > male gametophyt > exine formation (23); Plant reproduction > gametogenesis > male gametophyt > regulatory protein *(DUO3) (1); Plant reproduction > gametogenesis > male gametophyt > regulatory E3 ubiquitin ligase *(APD1/2/++) (1); 28 > 1 > 1 > 5 (1); Plant reproduction > gametogenesis > male gametophyt > intine formation (4)

Plant reproduction > gametogenesis > male gametophyt > tapetum development (6):
Soltu.DM.02G019350, Soltu.DM.03G008820, Soltu.DM.04G004070, Soltu.DM.05G008840, Soltu.DM.08G012940, Soltu.DM.10G000860

28 > 1 > 1 > 7 (1):
Soltu.DM.03G027270

28 > 1 > 1 > 2 (2):
Soltu.DM.04G026510, Soltu.DM.06G017600

Plant reproduction > gametogenesis > male gametophyt > stamen initiation (7):
Soltu.DM.03G017120 Soltu.DM.03G020130 Soltu.DM.05G003100 Soltu.DM.09G031640 Soltu.DM.11G000270 Soltu.DM.11G006550 Sotub11g005600

28 > 1 > 1 > 6 (4):
Soltu.DM.08G028040, Soltu.DM.01G033870, Soltu.DM.10G006170, Soltu.DM.05G019580

Plant reproduction > gametogenesis > male gametophyt > anther dehiscence (10):
- Soltu.DM.02G008170
- Soltu.DM.03G011580
- Soltu.DM.03G036540
- Soltu.DM.05G026160
- Soltu.DM.08G030170
- Soltu.DM.09G001920
- Soltu.DM.09G027870
- Soltu.DM.10G000020
- Soltu.DM.11G004630
- Soltu.DM.12G003150

28 > 1 > 1 > 1 (2):
Soltu.DM.01G031190 Soltu.DM.10G009220

Plant reproduction > gametogenesis > male gametophyt > exine formation (23):
- Soltu.DM.10G005380
- Soltu.DM.05G021470
- Soltu.DM.03G010470
- Soltu.DM.11G015070
- Soltu.DM.04G004690
- Soltu.DM.06G013020
- Soltu.DM.03G004670
- Soltu.DM.01G025430
- Soltu.DM.02G031030
- Soltu.DM.01G009950
- Soltu.DM.05G021450
- Soltu.DM.10G022830
- Soltu.DM.03G017010
- Soltu.DM.03G010870
- Soltu.DM.01G050650
- Soltu.DM.11G015080
- Soltu.DM.09G010580
- Soltu.DM.01G032190
- Soltu.DM.09G000680
- Soltu.DM.07G013680
- Soltu.DM.09G010570
- Soltu.DM.01G007040
- Soltu.DM.01G031230

Plant reproduction > gametogenesis > male gametophyt > regulatory protein *(DUO3) (1):
Soltu.DM.06G027510

Plant reproduction > gametogenesis > male gametophyt > regulatory E3 ubiquitin ligase *(APD1/2/++) (1):
Soltu.DM.09G008070

28 > 1 > 1 > 5 (1):
Soltu.DM.08G029340

Plant reproduction > gametogenesis > male gametophyt > intine formation (4):
- Soltu.DM.02G005410
- Soltu.DM.03G033470
- Soltu.DM.08G029510
- Soltu.DM.12G011740
